One subsystem of KBase model GCF_000470655.1, a genome-scale metabolic model of Halorhabdus tiamatea SARL4B: 5 reactions and 7 genes.
The model file names no subsystems; reactions are grouped by the subsystem or pathway that their identifiers have in BiGG, VMH, KEGG or MetaCyc, so a group may be only a fragment of its pathway.

1. D-erythrose 4-phosphate:NAD+ oxidoreductase, EC 1.2.1.72
   H2O + NAD + D-Erythrose4-phosphate => NADH + 2 H+ + 4-Phosphoerythronate  (cytosol)
   Genes: gap
   KEGG R01825

2. Pyridoxamine-5'-phosphate:oxygen oxidoreductase (deaminating), EC 1.4.3.5
   H2O + O2 + Pyridoxamine phosphate => NH3 + Pyridoxal phosphate + H2O2  (cytosol)
   Genes: HTIA_RS12765
   KEGG R00277

3. O-Phospho-4-hydroxy-L-threonine phospho-lyase (adding water), EC 4.2.3.1
   H2O + 4-(Phosphonooxy)-threonine => Phosphate + 4-Hydroxy-L-threonine  (cytosol)
   Genes: thrC and HTIA_RS05740 and HTIA_RS13385
   KEGG R05086

4. Pyridoxal 5-phosphate synthase
   L-Glutamine + Glyceraldehyde3-phosphate + D-Ribulose5-phosphate => 3 H2O + Phosphate + Pyridoxal phosphate + L-Glutamate + H+  (cytosol)
   Genes: pdxT or pdxS

5. Pyridoxine 5-phosphate:oxygen oxidoreductase (deaminating), EC 1.4.3.5
   O2 + Pyridoxine phosphate => Pyridoxal phosphate + H2O2  (cytosol)
   Genes: HTIA_RS12765
   KEGG R00278

Genes: gap, HTIA_RS12765, thrC, HTIA_RS05740, HTIA_RS13385, pdxT, pdxS

Subsystem: Vitamin B6 metabolism